One subsystem of EMBL GEMs Methylogaea oryzae JCM 16910, a genome-scale metabolic model of Methylogaea oryzae JCM 16910: 10 reactions and 8 genes.
The model file names no subsystems; reactions are grouped by the subsystem or pathway that their identifiers have in BiGG, VMH, KEGG or MetaCyc, so a group may be only a fragment of its pathway.

reaction | equation | compartment | EC | gene rule | PMID
ATP synthase (four protons for one ATP) (periplasm) | ADP [cytosol] + Phosphate [cytosol] + 4 H+ [periplasm] => ATP [cytosol] + 3 H+ [cytosol] + H2O [cytosol] | several | 3.6.3.14 | - | -
Cytochrome c oxidase, synechocystis (2 protons) | 4 H+ [cytosol] + 0.5 O2 [periplasm] + 2 Ferrocytochrome c6 [periplasm] => 2 H+ [periplasm] + H2O [periplasm] + 2 Ferricytochrome c6 [periplasm] | several | - | - | -
Cytochrome oxidase bo3 (ubiquinol-8: 4 protons) (periplasm) | 4 H+ [cytosol] + 0.5 O2 [cytosol] + Ubiquinol-8 [cytosol] => H2O [cytosol] + Ubiquinone-8 [cytosol] + 4 H+ [periplasm] | several | - | - | -
Hydrogenase (Demethylmenaquinone-8: 2 protons) (periplasm) | 2-Demethylmenaquinone 8 [cytosol] + 2 H+ [cytosol] + H2 [cytosol] => 2-Demethylmenaquinol 8 [cytosol] + 2 H+ [periplasm] | several | 1.18.99.1 | - | -
NADPH Quinone Reductase (Ubiquinone-8) | H+ + NADPH + Ubiquinone-8 => NADP+ + Ubiquinol-8 | cytosol | - | WP_054772652.1 | -
Nitrate reductase (Ubiquinol-8) | 2 H+ [cytosol] + Nitrate [cytosol] + Ubiquinol-8 [cytosol] => H2O [cytosol] + Nitrite [cytosol] + Ubiquinone-8 [cytosol] + 2 H+ [extracellular space] | several | - | - | -
Nitrite Reductase (NADH) | 5 H+ + 3 NADH + Nitrite => 2 H2O + 3 NAD+ + Ammonium | cytosol | 1.7.1.4 | WP_054774794.1 and WP_082411856.1 | -
Thioredoxin reductase (NADPH) | H+ + NADPH + Oxidized thioredoxin => NADP+ + Reduced thioredoxin | cytosol | 1.8.1.9 | WP_054773839.1 | -
CYO1a | 2 H+ [cytosol] + 2 Ferricytochrome c [cytosol] + Ubiquinol [cytosol] => 2 H+ [extracellular space] + 2 Ferrocytochrome c C42H53FeN8O6S2 [cytosol] + Ubiquinone [cytosol] | several | - | - | -
CYO1b | 0.5 O2 + 2 Ferrocytochrome c C42H53FeN8O6S2 => H2O + 2 Ferricytochrome c | cytosol | - | WP_054773601.1 and WP_054773602.1 and WP_054773603.1 and WP_054773608.1 | -

Subsystem: Oxidative Phosphorylation